Molybdopterin biosynthesis in Methanospirillum hungatei JF-1

Genome GCF_000013445.1 (Euryarchaeota); 11 of 12 orthologous groups present.

- ModA, ABC-type molybdate transport system, periplasmic component (COG0725): MHUN_RS06865 (WP_143709391.1, 215 aa), MHUN_RS07010 (WP_239441586.1, 267 aa), MHUN_RS10265 (WP_143709465.1, 264 aa), MHUN_RS10435 (WP_011448982.1, 268 aa)
- ModC, ABC-type molybdate transport system, ATPase component (COG4148): MHUN_RS10425 (WP_011448980.1, 218 aa)
- MoaA, GTP 3',8-cyclase MoaA (COG2896; EC 4.1.99.22): MHUN_RS07765 (WP_011448489.1, 292 aa)
  GTP + AH2 + S-adenosyl-L-methionine = (8S)-3',8-cyclo-7,8-dihydroguanosine 5'-triphosphate + 5'-deoxyadenosine + L-methionine + A + H(+)
- MoaC, Molybdenum cofactor biosynthesis enzyme MoaC (COG0315; EC 4.6.1.17): MHUN_RS11860 (WP_011449241.1, 156 aa)
  (8S)-3',8-cyclo-7,8-dihydroguanosine 5'-triphosphate = cyclic pyranopterin phosphate + diphosphate
- MoaE, Molybdopterin synthase catalytic subunit MoaE (COG0314; EC 2.8.1.12): MHUN_RS02740 (WP_011447570.1, 135 aa), MHUN_RS11480 (WP_011449171.1, 132 aa)
  2 [molybdopterin-synthase sulfur-carrier protein]-C-terminal-Gly-aminoethanethioate + cyclic pyranopterin phosphate + H2O = molybdopterin + 2 [molybdopterin-synthase sulfur-carrier protein]-C-terminal Gly-Gly + 2 H(+)
- MoaD, Molybdopterin synthase sulfur carrier subunit MoaD (COG1977; EC 2.8.1.12): MHUN_RS02745 (WP_011447571.1, 91 aa), MHUN_RS11475 (WP_011449170.1, 92 aa)
  2 [molybdopterin-synthase sulfur-carrier protein]-C-terminal-Gly-aminoethanethioate + cyclic pyranopterin phosphate + H2O = molybdopterin + 2 [molybdopterin-synthase sulfur-carrier protein]-C-terminal Gly-Gly + 2 H(+)
- MobA, Molybdopterin-guanine dinucleotide biosynthesis protein A (COG0746; EC 2.7.7.77): MHUN_RS05030 (WP_011447992.1, 194 aa)
  Mo-molybdopterin + GTP + H(+) = Mo-molybdopterin guanine dinucleotide + diphosphate
- MobB, Molybdopterin-guanine dinucleotide biosynthesis adapter protein (COG1763): MHUN_RS17680 (WP_011449057.1, 231 aa)
- ThiF, Molybdopterin biosynthesis adenylyltransferase (COG0476; EC 2.7.7.80): MHUN_RS02750 (WP_011447572.1, 248 aa), MHUN_RS11345 (WP_011449146.1, 245 aa)
  [molybdopterin-synthase sulfur-carrier protein]-C-terminal Gly-Gly + ATP + H(+) = [molybdopterin-synthase sulfur-carrier protein]-C-terminal Gly-Gly-AMP + diphosphate
- MoeA, Molybdopterin Mo-transferase (COG0303; EC 2.10.1.1): MHUN_RS03490 (WP_011447702.1, 403 aa), MHUN_RS03495 (WP_011447703.1, 621 aa), MHUN_RS10250 (WP_011448947.1, 618 aa), MHUN_RS10255 (WP_011448948.1, 447 aa), MHUN_RS10260 (WP_158498212.1, 446 aa), MHUN_RS10595 (WP_158498216.1, 377 aa), MHUN_RS17655 (WP_052288882.1, 60 aa), MHUN_RS17660 (WP_052288883.1, 100 aa)
  adenylyl-molybdopterin + molybdate = Mo-molybdopterin + AMP + H(+)
- MoaB, Molybdopterin adenylyltransferase MoaB/MogA (COG0521; EC 2.7.7.75): MHUN_RS12865 (WP_011449428.1, 162 aa)
  molybdopterin + ATP + H(+) = adenylyl-molybdopterin + diphosphate
Not found in this genome: ModB (COG4149)
